# Alanine, aspartate and glutamate metabolism - Aliarcobacter cibarius
KEGG pathway acib00250
Organism: Aliarcobacter cibarius (Prokaryotes > Bacteria > Campylobacterota > Aliarcobacter)
Genes are placed on KEGG's reference pathway by orthology. The organism may not use every step.
Class: Metabolism > Amino acid metabolism

Reactions
L-Glutamate <=> Ammonia + 2-Oxoglutarate. L-Glutamate + NADP+ + H2O <=> 2-Oxoglutarate + Ammonia + NADPH + H+ (R00248, EC 1.4.1.4). Catalysed by glutamate dehydrogenase (NADP+): gdhA (ACBT_1926).
L-Glutamate => L-Glutamine. ATP + L-Glutamate + Ammonia <=> ADP + Orthophosphate + L-Glutamine (R00253, EC 6.3.1.2). Catalysed by glutamine synthetase: glnA (ACBT_0539).
L-Glutamine => Ammonia + L-Glutamate. L-Glutamine + H2O <=> L-Glutamate + Ammonia (R00256, EC 3.5.1.2, 6.3.5.5). Catalysed by carbamoyl-phosphate synthase large subunit: carB (ACBT_1398); carbamoyl-phosphate synthase small subunit: carA (ACBT_2120); phosphoribosylformylglycinamidine synthase subunit PurQ / glutaminase: purQ (ACBT_0430).
L-Glutamine => Carbamoyl phosphate. 2 ATP + L-Glutamine + HCO3- + H2O <=> 2 ADP + Orthophosphate + L-Glutamate + Carbamoyl phosphate (R00575, EC 6.3.5.5). Catalysed by carbamoyl-phosphate synthase large subunit: carB; carbamoyl-phosphate synthase small subunit: carA.
2-Oxoglutaramate => 2-Oxoglutarate. 2-Oxoglutaramate + H2O <=> 2-Oxoglutarate + Ammonia (R00269, EC 3.5.1.3). Catalysed by omega-amidase: ACBT_0789.
L-Glutamine => D-Glucosamine 6-phosphate. L-Glutamine + D-Fructose 6-phosphate <=> L-Glutamate + D-Glucosamine 6-phosphate (R00768, EC 2.6.1.16). Catalysed by glutamine---fructose-6-phosphate transaminase (isomerizing): glmS (ACBT_0770).
L-Glutamine => 5-Phosphoribosylamine. 5-Phosphoribosylamine + Diphosphate + L-Glutamate <=> L-Glutamine + 5-Phospho-alpha-D-ribose 1-diphosphate + H2O (R01072, EC 2.4.2.14). Catalysed by amidophosphoribosyltransferase: purF (ACBT_0459).
2-Oxosuccinamate => Oxaloacetate. 2-Oxosuccinamate + H2O <=> Oxaloacetate + Ammonia (R00348, EC 3.5.1.3). Catalysed by omega-amidase: ACBT_0789.
L-Aspartate <=> Oxaloacetate. L-Aspartate + 2-Oxoglutarate <=> Oxaloacetate + L-Glutamate (R00355, EC 2.6.1.1). Catalysed by aspartate aminotransferase: aspB (ACBT_1087).
L-Aspartate => Oxaloacetate. L-Aspartate + H2O + Oxygen <=> Oxaloacetate + Ammonia + Hydrogen peroxide (R00357, EC 1.4.3.16). Catalysed by L-aspartate oxidase: nadB (ACBT_1025).
L-Asparagine => L-Aspartate. L-Asparagine + H2O <=> L-Aspartate + Ammonia (R00485, EC 3.5.1.1). Catalysed by L-asparaginase: ACBT_1725.
L-Aspartate => Fumarate. L-Aspartate <=> Fumarate + Ammonia (R00490, EC 4.3.1.1). Catalysed by aspartate ammonia-lyase: aspA (ACBT_1726).
L-Aspartate <=> L-Asparagine. ATP + L-Aspartate + L-Glutamine + H2O <=> AMP + Diphosphate + L-Asparagine + L-Glutamate (R00578, EC 6.3.5.4). Catalysed by asparagine synthase (glutamine-hydrolysing): asnBII (ACBT_2152), asnB (ACBT_2280).
L-Aspartate => N6-(1,2-Dicarboxyethyl)-AMP. GTP + IMP + L-Aspartate <=> GDP + Orthophosphate + N6-(1,2-Dicarboxyethyl)-AMP (R01135, EC 6.3.4.4). Catalysed by adenylosuccinate synthase: purA (ACBT_2122).
N6-(1,2-Dicarboxyethyl)-AMP => Fumarate. N6-(1,2-Dicarboxyethyl)-AMP <=> Fumarate + AMP (R01083, EC 4.3.2.2). Catalysed by adenylosuccinate lyase: purB (ACBT_2295).
L-Aspartate => N-Carbamoyl-L-aspartate. Carbamoyl phosphate + L-Aspartate <=> Orthophosphate + N-Carbamoyl-L-aspartate (R01397, EC 2.1.3.2). Catalysed by aspartate carbamoyltransferase catalytic subunit: pyrB (ACBT_1939).
L-Aspartate => N-(L-Arginino)succinate. ATP + L-Citrulline + L-Aspartate <=> AMP + Diphosphate + N-(L-Arginino)succinate (R01954, EC 6.3.4.5). Catalysed by argininosuccinate synthase: argG (ACBT_1235).
N-(L-Arginino)succinate => Fumarate. N-(L-Arginino)succinate <=> Fumarate + L-Arginine (R01086, EC 4.3.2.1). Catalysed by argininosuccinate lyase: argH (ACBT_1691).
